Organism: Pimelobacter simplex. Proteins placed by automatic annotation (unreviewed entries).

Sub-pathway: dimethylallyl diphosphate from (2E)-4-hydroxy-3-methylbutenyl diphosphate
Step 1 of 1: 4-hydroxy-3-methylbut-2-enyl diphosphate reductase (EC 1.17.7.4). Genes: ispH (KR76_21100, A0A0A1DU13)
  dimethylallyl diphosphate + 2 oxidized [2Fe-2S]-[ferredoxin] + H2O = (2E)-4-hydroxy-3-methylbut-2-enyl diphosphate + 2 reduced [2Fe-2S]-[ferredoxin] + 2 H(+) [RHEA:24825]
  isopentenyl diphosphate + 2 oxidized [2Fe-2S]-[ferredoxin] + H2O = (2E)-4-hydroxy-3-methylbut-2-enyl diphosphate + 2 reduced [2Fe-2S]-[ferredoxin] + 2 H(+) [RHEA:24488]

Pathway: dimethylallyl diphosphate biosynthesis (isoprenoid biosynthesis) in Pimelobacter simplex.
